GMP biosynthesis in Citrifermentans bremense

Class: Purine metabolism. Proteins placed by automatic annotation (unreviewed entries).

Sub-pathway: GMP from XMP (L-Gln route)
Step 1 of 1: GMP synthase (glutamine-hydrolyzing) (EC 6.3.5.2). Genes: guaA (GEOBRER4_n0798, A0A6S6LYN0)
  XMP + L-glutamine + ATP + H2O = GMP + L-glutamate + AMP + diphosphate + 2 H(+) [RHEA:11680]
